A KEGG organism pathway
Organism: Citrobacter freundii CFNIH1 (Prokaryotes > Bacteria > Enterobacteria > Citrobacter)
Projected from a reference pathway through KEGG orthologs, so not all of it need apply to this organism.

[Reaction sequence 1 (genes listed for only part of it)]
1) Tetrahydrofolate <=> 5,10-Methylenetetrahydrofolate. 5,10-Methylenetetrahydrofolate + Glycine + H2O <=> Tetrahydrofolate + L-Serine (R00945, EC 2.1.2.1). Catalysed by glycine hydroxymethyltransferase: CFNIH1_24150.
2) 5,10-Methylenetetrahydrofolate <=> 5,10-Methenyltetrahydrofolate. 5,10-Methylenetetrahydrofolate + NADP+ <=> 5,10-Methenyltetrahydrofolate + NADPH (R01220, EC 1.5.1.5). Catalysed by methylenetetrahydrofolate dehydrogenase (NADP+) / methenyltetrahydrofolate cyclohydrolase: CFNIH1_12790.
3) 5,10-Methenyltetrahydrofolate <=> 10-Formyltetrahydrofolate. 5,10-Methenyltetrahydrofolate + H2O <=> 10-Formyltetrahydrofolate + H+ (R01655, EC 3.5.4.9). Catalysed by methylenetetrahydrofolate dehydrogenase (NADP+) / methenyltetrahydrofolate cyclohydrolase: CFNIH1_12790.
4) 10-Formyltetrahydrofolate <=> Tetrahydrofolate. Reaction R00943. No gene is listed for this step.

[Further reactions]
* Betaine aldehyde => Betaine. Betaine aldehyde + NAD+ + H2O <=> Betaine + NADH + 2 H+ (R02565, EC 1.2.1.8). Catalysed by betaine-aldehyde dehydrogenase: CFNIH1_17005.
* Betaine aldehyde => Betaine. Betaine aldehyde + NADP+ + H2O <=> Betaine + NADPH + 2 H+ (R02566, EC 1.2.1.8). Catalysed by betaine-aldehyde dehydrogenase: CFNIH1_17005.
* L-Methionine => S-Adenosyl-L-methionine. Orthophosphate + Diphosphate + S-Adenosyl-L-methionine <=> ATP + L-Methionine + H2O (R00177, EC 2.5.1.6). Catalysed by S-adenosylmethionine synthetase: CFNIH1_01685.
* 5-Methyltetrahydrofolate <=> Tetrahydrofolate. 5-Methyltetrahydrofolate + L-Homocysteine <=> Tetrahydrofolate + L-Methionine (R00946, EC 2.1.1.13). Catalysed by 5-methyltetrahydrofolate--homocysteine methyltransferase: metH (CFNIH1_07685).
* Tetrahydrofolate <=> 5,10-Methylenetetrahydrofolate. [Protein]-S8-aminomethyldihydrolipoyllysine + Tetrahydrofolate <=> Dihydrolipoylprotein + 5,10-Methylenetetrahydrofolate + Ammonia (R04125, EC 2.1.2.10). Catalysed by glycine cleavage system T protein (aminomethyltransferase): gcvT (CFNIH1_01515).
* 5,10-Methylenetetrahydrofolate <=> Dihydrofolate. dUMP + 5,10-Methylenetetrahydrofolate <=> Dihydrofolate + dTMP (R02101, EC 2.1.1.45). Catalysed by thymidylate synthase: CFNIH1_01095.
* Dihydrofolate <=> Tetrahydrofolate. Tetrahydrofolate + NAD+ <=> Dihydrofolate + NADH + H+ (R00936, EC 1.5.1.3). Catalysed by dihydrofolate reductase: folA (CFNIH1_09955); dihydromonapterin reductase / dihydrofolate reductase: CFNIH1_17445; dihydrofolate reductase (trimethoprim resistance protein): CFNIH1_25090; dihydrofolate reductase (trimethoprim resistance protein): CFNIH1_06135.
* Dihydrofolate <=> Tetrahydrofolate. Tetrahydrofolate + NADP+ <=> Dihydrofolate + NADPH + H+ (R00939, EC 1.5.1.3). Catalysed by dihydrofolate reductase: folA; dihydromonapterin reductase / dihydrofolate reductase: CFNIH1_17445; dihydrofolate reductase (trimethoprim resistance protein): CFNIH1_25090; dihydrofolate reductase (trimethoprim resistance protein): CFNIH1_06135.
* 5,10-Methylenetetrahydrofolate => 5-Methyltetrahydrofolate. 5-Methyltetrahydrofolate + NAD+ <=> 5,10-Methylenetetrahydrofolate + NADH + H+ (R07168, EC 1.5.1.54). Catalysed by methylenetetrahydrofolate reductase (NADH): metF (CFNIH1_07345).
* 5,10-Methenyltetrahydrofolate => Folinic acid. Folinic acid <=> 5,10-Methenyltetrahydrofolate + H2O (R02300, EC 2.1.2.10). Catalysed by glycine cleavage system T protein (aminomethyltransferase): gcvT.
* Folinic acid => 5,10-Methenyltetrahydrofolate. ATP + Folinic acid + H+ <=> ADP + Orthophosphate + 5,10-Methenyltetrahydrofolate (R02301, EC 6.3.3.2). Catalysed by 5-formyltetrahydrofolate cyclo-ligase: CFNIH1_01545.
* 5,10-Methenyltetrahydrofolate => Tetrahydrofolate. 5'-Phosphoribosylglycinamide + 5,10-Methenyltetrahydrofolate + H2O <=> 5'-Phosphoribosyl-N-formylglycinamide + Tetrahydrofolate (R04326, EC 2.1.2.2). Catalysed by phosphoribosylglycinamide formyltransferase 1: purN (CFNIH1_23865).
* 10-Formyltetrahydrofolate => Tetrahydrofolate. 10-Formyltetrahydrofolate + H2O <=> Formate + Tetrahydrofolate (R00944, EC 3.5.1.10). Catalysed by formyltetrahydrofolate deformylase: CFNIH1_19410.
* 10-Formyltetrahydrofolate <=> Tetrahydrofolate. 10-Formyltetrahydrofolate + 5'-Phosphoribosylglycinamide <=> Tetrahydrofolate + 5'-Phosphoribosyl-N-formylglycinamide (R04325, EC 2.1.2.2). Catalysed by phosphoribosylglycinamide formyltransferase 1: purN.
* 10-Formyltetrahydrofolate <=> Tetrahydrofolate. 10-Formyltetrahydrofolate + 1-(5'-Phosphoribosyl)-5-amino-4-imidazolecarboxamide <=> Tetrahydrofolate + 1-(5'-Phosphoribosyl)-5-formamido-4-imidazolecarboxamide (R04560, EC 2.1.2.3). Catalysed by phosphoribosylaminoimidazolecarboxamide formyltransferase / IMP cyclohydrolase: purH (CFNIH1_07635).
* Folate => Tetrahydrofolate. Tetrahydrofolate + 2 NAD+ <=> Folate + 2 NADH + 2 H+ (R00937, EC 1.5.1.3). Catalysed by dihydrofolate reductase: folA; dihydrofolate reductase (trimethoprim resistance protein): CFNIH1_25090; dihydrofolate reductase (trimethoprim resistance protein): CFNIH1_06135.
* Folate => Tetrahydrofolate. Tetrahydrofolate + 2 NADP+ <=> Folate + 2 NADPH + 2 H+ (R00940, EC 1.5.1.3). Catalysed by dihydrofolate reductase: folA; dihydrofolate reductase (trimethoprim resistance protein): CFNIH1_25090; dihydrofolate reductase (trimethoprim resistance protein): CFNIH1_06135.
* Folate <=> Dihydrofolate. Dihydrofolate + NAD+ <=> Folate + NADH + H+ (R02235, EC 1.5.1.3). Catalysed by dihydrofolate reductase: folA; dihydrofolate reductase (trimethoprim resistance protein): CFNIH1_25090; dihydrofolate reductase (trimethoprim resistance protein): CFNIH1_06135.
* Folate <=> Dihydrofolate. Dihydrofolate + NADP+ <=> Folate + NADPH + H+ (R02236, EC 1.5.1.3). Catalysed by dihydrofolate reductase: folA; dihydrofolate reductase (trimethoprim resistance protein): CFNIH1_25090; dihydrofolate reductase (trimethoprim resistance protein): CFNIH1_06135.

[Other genes on the map]
* CFNIH1_01505: glycine dehydrogenase [K00281; EC 1.4.4.2]
* CFNIH1_10285: dihydrolipoamide dehydrogenase [K00382; EC 1.8.1.4]
* CFNIH1_01510: glycine cleavage system protein H [K02437]

[Compounds on the reference map, across all species]
ATP; S-Adenosyl-L-methionine; S-Adenosyl-L-homocysteine; Glycine; L-Serine; L-Methionine; L-Cysteine; Tetrahydrofolate; Choline; 5,10-Methylenetetrahydrofolate; L-Homocysteine; Adenosine; Sarcosine; 10-Formyltetrahydrofolate; dTMP; dUMP; Dihydrofolate; 5-Methyltetrahydrofolate; 5,10-Methenyltetrahydrofolate; Folate; Betaine aldehyde; 5-Formiminotetrahydrofolate; Betaine; N,N-Dimethylglycine; L-Cystathionine; Folinic acid

Name of this pathway: One carbon pool by folate - Citrobacter freundii CFNIH1
KEGG pathway cfd00670
Class: Metabolism > Metabolism of cofactors and vitamins

[Modules complete in this genome]
* Tetrahydrofolate biosynthesis, GTP => THF (M00126)
* Glycine cleavage system (M00621)

[Related pathways]
* Glycine, serine and threonine metabolism; Cysteine and methionine metabolism; Folate biosynthesis
